purine nucleotides degradation I (plants)

Organism: Prunus avium
Source: SweetcherryCyc enzyme list, placed on PMN pathways by enzyme name (computationally predicted pathway/genome database)

Reaction steps:
[guanosine nucleotides degradation II]
1. GMP + H2O => guanosine + phosphate (EC 3.1.3.5; RXN-7609)
   no enzyme is linked to this step in the database
2. guanosine + H2O => D-ribofuranose + guanine (EC 3.2.2.1; RXN0-366)
   no enzyme is linked to this step in the database
3. H+ + H2O + guanine => xanthine + ammonium (EC 3.5.4.3; GUANINE-DEAMINASE-RXN)
   enzyme: guanine deaminase, encoded by PAV_SC0000700.1_G1540.1.MK, PAV_SC0000065.1_G470.1.MK
4. xanthine + NAD+ + H2O <=> urate + NADH + H+ (EC 1.17.1.4; RXN0-901)
   enzyme: xanthine:NAD+ oxidoreductase, encoded by PAV_SC0000052.1_G380.1.MK
[guanosine nucleotides degradation I]
5. H+ + H2O + guanosine => ammonium + xanthosine (EC 3.5.4.15; GUANOSINE-DEAMINASE-RXN)
   no enzyme is linked to this step in the database
   follows step 1
6. xanthosine + H2O => D-ribofuranose + xanthine (EC 3.2.2.1; RXN0-363)
   no enzyme is linked to this step in the database
[adenosine nucleotides degradation I]
7. H+ + AMP + H2O => IMP + ammonium (EC 3.5.4.17, 3.5.4.6; AMP-DEAMINASE-RXN)
   enzyme: AMP deaminase, encoded by PAV_SC0000131.1_G340.1.BR, PAV_SC0001503.1_G220.1.MK
8. IMP + H2O + NAD+ <=> XMP + NADH + H+ (EC 1.1.1.205; IMP-DEHYDROG-RXN)
   enzyme: inosine 5'-monophosphate dehydrogenase, encoded by PAV_CO4049187.1_G010.1.MK, PAV_SC0000497.1_G140.1.MK, PAV_SC0000497.1_G150.1.MK
9. XMP + H2O => xanthosine + phosphate (EC 3.1.3.5; XMPXAN-RXN)
   no enzyme is linked to this step in the database
10. IMP + H2O => inosine + phosphate (EC 3.1.3.99, 3.1.3.5; RXN-7607)
   no enzyme is linked to this step in the database
   follows step 7
11. inosine + H2O => D-ribofuranose + hypoxanthine (EC 3.2.2.2; INOSINE-NUCLEOSIDASE-RXN)
   enzyme: inosine nucleosidase, encoded by PAV_SC0000700.1_G850.1.MK, PAV_SC0000363.1_G710.1.MK, PAV_SC0000557.1_G260.1.MK, PAV_SC0004467.1_G060.1.MK
12. hypoxanthine + NAD+ + H2O => xanthine + NADH + H+ (EC 1.17.1.4; RXN-7682)
   enzyme: hypoxanthine hydroxylase, encoded by PAV_SC0000052.1_G380.1.MK

Genes (12): PAV_SC0000700.1_G1540.1.MK, PAV_SC0000065.1_G470.1.MK, PAV_SC0000052.1_G380.1.MK, PAV_SC0000131.1_G340.1.BR, PAV_SC0001503.1_G220.1.MK, PAV_CO4049187.1_G010.1.MK, PAV_SC0000497.1_G140.1.MK, PAV_SC0000497.1_G150.1.MK, PAV_SC0000700.1_G850.1.MK, URH1, PAV_SC0000557.1_G260.1.MK, PAV_SC0004467.1_G060.1.MK

Identifier: PWY-5044
Synonyms: purine nucleotide catabolism (aerobic)
Pathway class: Purine Nucleotide Degradation
Sub-pathways: superpathway of guanosine nucleotides degradation (plants); adenosine nucleotides degradation I
Linked pathways: urate -> urate conversion to allantoin I
Evidence in the reference record: curator inference

Summary (from the reference record of this pathway):
In most plants, purine nucleotides are completely degraded to CO2 and ammonia via the ureides (S)-(+)-allantoin and allantoate. This degradation proceeds via the intermediates xanthine and urate. The initial step of AMP degradation is the conversion of AMP to IMP, which is converted to xanthine in two alternative routes, via xanthosine or hypoxanthine. The initial step of GMP degradation is the conversion of GMP to guanosine, which is also degraded to xanthine in two ways, via guanine or xanthosine. Studies in tea leaves and cultured Catharanthus roseus cells showed that guanosine deaminase activity was much higher than that of guanine deaminase. It indicates the degradation pathway of GMP via xanthosine is likely to be the major route. Xanthine is then converted to urate by xanthine dehydrogenase [PMID 14726515]. The product of this pathway, urate, is converted to to (S)-(+)-allantoin as described in urate degradation to allantoin I. The plant pathway is very similar to that found in mammals. However, mammals do not have the enzyme guanosine deaminase (EC 3.5.4.15) [PMID 14725335] (see purine nucleotides degradation II (aerobic)).
